Pentose phosphate pathway - Baekduia alba
KEGG pathway bala00030
Organism: Baekduia alba (Prokaryotes > Bacteria > Actinomycetota > Baekduia)
Projected from a reference pathway through KEGG orthologs, so not all of it need apply to this organism.
Class: Metabolism > Carbohydrate metabolism

Pentose phosphate pathway (Pentose phosphate cycle) (module M00004, complete in this genome)
Step 1: beta-D-Glucose 6-phosphate => D-Glucono-1,5-lactone 6-phosphate. beta-D-Glucose 6-phosphate + NADP+ <=> D-Glucono-1,5-lactone 6-phosphate + NADPH + H+ (R02736, EC 1.1.1.363, 1.1.1.49). Catalysed by glucose-6-phosphate 1-dehydrogenase: zwf2 (DSM104299_01339), zwf (DSM104299_02290), zwf1 (DSM104299_03923). Alternatively: beta-D-Glucose 6-phosphate + NAD+ <=> D-Glucono-1,5-lactone 6-phosphate + NADH + H+ (R10907, EC 1.1.1.363). Catalysed by glucose-6-phosphate 1-dehydrogenase: zwf2, zwf, zwf1.
Step 2: D-Glucono-1,5-lactone 6-phosphate => 6-Phospho-D-gluconate. D-Glucono-1,5-lactone 6-phosphate + H2O <=> 6-Phospho-D-gluconate (R02035, EC 3.1.1.31). Catalysed by 6-phosphogluconolactonase: pgl (DSM104299_01335).
Step 3: 6-Phospho-D-gluconate => D-Ribulose 5-phosphate. 6-Phospho-D-gluconate + NADP+ <=> D-Ribulose 5-phosphate + CO2 + NADPH + H+ (R01528, EC 1.1.1.44). Catalysed by 6-phosphogluconate dehydrogenase: DSM104299_01340. Alternatively: 6-Phospho-D-gluconate + NAD+ <=> D-Ribulose 5-phosphate + CO2 + NADH + H+ (R10221, EC 1.1.1.343). Catalysed by 6-phosphogluconate dehydrogenase: DSM104299_01340.
Step 4: D-Ribulose 5-phosphate <=> D-Xylulose 5-phosphate (R01529, EC 5.1.3.1). Catalysed by ribulose-phosphate 3-epimerase: rpe (DSM104299_02407).
Step 5: From the product of step 3: D-Ribulose 5-phosphate <=> D-Ribose 5-phosphate. D-Ribose 5-phosphate <=> D-Ribulose 5-phosphate (R01056, EC 5.3.1.6). Catalysed by ribose 5-phosphate isomerase A: rpiA (DSM104299_01533); ribose 5-phosphate isomerase B: rpiB (DSM104299_01423).
Step 6: D-Ribose 5-phosphate + D-Xylulose 5-phosphate <=> Sedoheptulose 7-phosphate + D-Glyceraldehyde 3-phosphate. Sedoheptulose 7-phosphate + D-Glyceraldehyde 3-phosphate <=> D-Ribose 5-phosphate + D-Xylulose 5-phosphate (R01641, EC 2.2.1.1). Catalysed by transketolase: tkt (DSM104299_00113), aptA (DSM104299_05327), aptB (DSM104299_05328).
Step 7: Sedoheptulose 7-phosphate + D-Glyceraldehyde 3-phosphate <=> D-Erythrose 4-phosphate + D-Fructose 6-phosphate (R08575, EC 2.2.1.2). Catalysed by transaldolase: tal (DSM104299_01342).
Step 8: D-Erythrose 4-phosphate + D-Xylulose 5-phosphate <=> D-Fructose 6-phosphate + D-Glyceraldehyde 3-phosphate. D-Fructose 6-phosphate + D-Glyceraldehyde 3-phosphate <=> D-Erythrose 4-phosphate + D-Xylulose 5-phosphate (R01067, EC 2.2.1.1). Catalysed by transketolase: tkt, aptA, aptB.
Step 9: D-Fructose 6-phosphate <=> alpha-D-Glucose 6-phosphate. alpha-D-Glucose 6-phosphate <=> D-Fructose 6-phosphate (R13199, EC 5.3.1.9). Catalysed by glucose-6-phosphate isomerase: DSM104299_01341; glucose/mannose-6-phosphate isomerase: DSM104299_01463.
Step 10: alpha-D-Glucose 6-phosphate <=> beta-D-Glucose 6-phosphate (R02739, EC 5.3.1.9). Catalysed by glucose-6-phosphate isomerase: DSM104299_01341; glucose/mannose-6-phosphate isomerase: DSM104299_01463.

Entner-Doudoroff pathway, glucose-6P => glyceraldehyde-3P + pyruvate (module M00008, complete in this genome)
Step 1: beta-D-Glucose 6-phosphate => D-Glucono-1,5-lactone 6-phosphate. Reaction R02736 (zwf2, zwf, zwf1), as in step 1 of module M00004.
Step 2: D-Glucono-1,5-lactone 6-phosphate => 6-Phospho-D-gluconate. Reaction R02035 (pgl), as in step 2 of module M00004.
Step 3: 6-Phospho-D-gluconate => 2-Dehydro-3-deoxy-6-phospho-D-gluconate. 6-Phospho-D-gluconate <=> 2-Dehydro-3-deoxy-6-phospho-D-gluconate + H2O (R02036, EC 4.2.1.12). Catalysed by phosphogluconate dehydratase: edd (DSM104299_00924).
Step 4: 2-Dehydro-3-deoxy-6-phospho-D-gluconate <=> D-Glyceraldehyde 3-phosphate + Pyruvate (R05605, EC 4.1.2.14). Catalysed by 2-dehydro-3-deoxyphosphogluconate aldolase / (4S)-4-hydroxy-2-oxoglutarate aldolase: DSM104299_00923, kdgA (DSM104299_02167).

Further reactions
- D-Fructose 6-phosphate => D-Fructose 1,6-bisphosphate. ATP + D-Fructose 6-phosphate <=> ADP + D-Fructose 1,6-bisphosphate (R00756, EC 2.7.1.11). Catalysed by ATP-dependent phosphofructokinase / diphosphate-dependent phosphofructokinase: pfp (DSM104299_00430).
- D-Ribose 5-phosphate <=> 5-Phospho-alpha-D-ribose 1-diphosphate. ATP + D-Ribose 5-phosphate <=> AMP + 5-Phospho-alpha-D-ribose 1-diphosphate (R01049, EC 2.7.6.1). Catalysed by ribose-phosphate pyrophosphokinase: prs_1 (DSM104299_01086), prs_2 (DSM104299_03777).
- D-Glyceraldehyde => D-Glycerate. D-Glyceraldehyde + H2O + Acceptor <=> D-Glycerate + Reduced acceptor (R10324, EC 1.2.99.8). Catalysed by glyceraldehyde dehydrogenase small subunit: coxS (DSM104299_05460).
- 2-Dehydro-3-deoxy-D-gluconate => 2-Dehydro-3-deoxy-6-phospho-D-gluconate. ATP + 2-Dehydro-3-deoxy-D-gluconate <=> ADP + 2-Dehydro-3-deoxy-6-phospho-D-gluconate (R01541, EC 2.7.1.45). Catalysed by 2-dehydro-3-deoxygluconokinase: DSM104299_02166.
- D-Fructose 6-phosphate <=> D-Fructose 1,6-bisphosphate. Diphosphate + D-Fructose 6-phosphate <=> Orthophosphate + D-Fructose 1,6-bisphosphate (R00764, EC 2.7.1.90). Catalysed by ATP-dependent phosphofructokinase / diphosphate-dependent phosphofructokinase: pfp.
- D-Fructose 1,6-bisphosphate => D-Fructose 6-phosphate. D-Fructose 1,6-bisphosphate + H2O <=> D-Fructose 6-phosphate + Orthophosphate (R00762, EC 3.1.3.11). Catalysed by fructose-1,6-bisphosphatase II: glpX (DSM104299_01350).
- alpha-D-Glucose 6-phosphate <=> beta-D-Fructose 6-phosphate (R02740, EC 5.3.1.9). Catalysed by glucose-6-phosphate isomerase: DSM104299_01341; glucose/mannose-6-phosphate isomerase: DSM104299_01463.
- D-Gluconic acid => 6-Phospho-D-gluconate. ATP + D-Gluconic acid <=> ADP + 6-Phospho-D-gluconate (R01737, EC 2.7.1.12). Catalysed by gluconokinase: xylB_1 (DSM104299_00808).
- D-Glucono-1,5-lactone => D-Gluconic acid. D-Glucono-1,5-lactone + H2O <=> D-Gluconic acid (R01519, EC 3.1.1.17). Catalysed by gluconolactonase: gnl_1 (DSM104299_00186), gnl_2 (DSM104299_04076).
- D-Ribose <=> D-Ribose 5-phosphate. ATP + D-Ribose <=> ADP + D-Ribose 5-phosphate (R01051, EC 2.7.1.15). Catalysed by ribokinase: rbkS (DSM104299_00668), rbsK (DSM104299_02134).
- alpha-D-Ribose 1-phosphate <=> D-Ribose 5-phosphate (R01057, EC 5.4.2.7). Catalysed by phosphopentomutase: deoB (DSM104299_03073).
- 2-Deoxy-D-ribose 1-phosphate <=> 2-Deoxy-D-ribose 5-phosphate (R02749, EC 5.4.2.7). Catalysed by phosphopentomutase: deoB.
- 2-Deoxy-D-ribose 5-phosphate <=> D-Glyceraldehyde 3-phosphate. 2-Deoxy-D-ribose 5-phosphate <=> D-Glyceraldehyde 3-phosphate + Acetaldehyde (R01066, EC 4.1.2.4). Catalysed by deoxyribose-phosphate aldolase: deoC (DSM104299_01197).
- Deoxyribose <=> 2-Deoxy-D-ribose 5-phosphate. 2-Deoxy-D-ribose 5-phosphate + ADP <=> Deoxyribose + ATP (R02750, EC 2.7.1.15). Catalysed by ribokinase: rbkS, rbsK.

Modules complete in this genome
- Pentose phosphate pathway (Pentose phosphate cycle) (M00004)
- PRPP biosynthesis, ribose-5P => PRPP (M00005)
- Pentose phosphate pathway, oxidative phase, glucose-6P => ribulose-5P (M00006)
- Pentose phosphate pathway, non-oxidative phase, fructose-6P => ribose-5P (M00007)
- Entner-Doudoroff pathway, glucose-6P => glyceraldehyde-3P + pyruvate (M00008)
